# Purine metabolism - Lentzea guizhouensis
KEGG pathway led00230
Organism: Lentzea guizhouensis (Prokaryotes > Bacteria > Actinomycetota > Lentzea)
Genes are placed on KEGG's reference pathway by orthology. The organism may not use every step.
Class: Metabolism > Nucleotide metabolism

## De novo purine biosynthesis, PRPP + glutamine => IMP (module M00048, complete in this genome)
1. 5-Phospho-alpha-D-ribose 1-diphosphate + L-Glutamine => 5-Phosphoribosylamine. 5-Phosphoribosylamine + Diphosphate + L-Glutamate <=> L-Glutamine + 5-Phospho-alpha-D-ribose 1-diphosphate + H2O (R01072, EC 2.4.2.14). Catalysed by amidophosphoribosyltransferase: BBK82_16010.
2. 5-Phosphoribosylamine => 5'-Phosphoribosylglycinamide. ATP + 5-Phosphoribosylamine + Glycine <=> ADP + Orthophosphate + 5'-Phosphoribosylglycinamide (R04144, EC 6.3.4.13). Catalysed by phosphoribosylamine---glycine ligase: BBK82_15750.
3. 5'-Phosphoribosylglycinamide => 5'-Phosphoribosyl-N-formylglycinamide. 10-Formyltetrahydrofolate + 5'-Phosphoribosylglycinamide <=> Tetrahydrofolate + 5'-Phosphoribosyl-N-formylglycinamide (R04325, EC 2.1.2.2). Catalysed by phosphoribosylglycinamide formyltransferase 1: BBK82_18170.
4. 5'-Phosphoribosyl-N-formylglycinamide => 2-(Formamido)-N1-(5'-phosphoribosyl)acetamidine. ATP + 5'-Phosphoribosyl-N-formylglycinamide + L-Glutamine + H2O <=> ADP + Orthophosphate + 2-(Formamido)-N1-(5'-phosphoribosyl)acetamidine + L-Glutamate (R04463, EC 6.3.5.3). Catalysed by phosphoribosylformylglycinamidine synthase subunit PurS: BBK82_15895; phosphoribosylformylglycinamidine synthase subunit PurQ / glutaminase: BBK82_15900; phosphoribosylformylglycinamidine synthase subunit PurL: BBK82_15905.
5. 2-(Formamido)-N1-(5'-phosphoribosyl)acetamidine => Aminoimidazole ribotide. ATP + 2-(Formamido)-N1-(5'-phosphoribosyl)acetamidine <=> ADP + Orthophosphate + Aminoimidazole ribotide (R04208, EC 6.3.3.1). Catalysed by phosphoribosylformylglycinamidine cyclo-ligase: BBK82_16015.
6. Aminoimidazole ribotide => 5-Carboxyamino-1-(5-phospho-D-ribosyl)imidazole. ATP + Aminoimidazole ribotide + HCO3- <=> ADP + Orthophosphate + 5-Carboxyamino-1-(5-phospho-D-ribosyl)imidazole (R07404, EC 6.3.4.18). Catalysed by 5-(carboxyamino)imidazole ribonucleotide synthase: BBK82_19040.
7. 5-Carboxyamino-1-(5-phospho-D-ribosyl)imidazole <=> 1-(5-Phospho-D-ribosyl)-5-amino-4-imidazolecarboxylate (R07405, EC 5.4.99.18). Catalysed by 5-(carboxyamino)imidazole ribonucleotide mutase: BBK82_19045.
8. 1-(5-Phospho-D-ribosyl)-5-amino-4-imidazolecarboxylate <=> 1-(5'-Phosphoribosyl)-5-amino-4-(N-succinocarboxamide)-imidazole. ATP + 1-(5-Phospho-D-ribosyl)-5-amino-4-imidazolecarboxylate + L-Aspartate <=> ADP + Orthophosphate + 1-(5'-Phosphoribosyl)-5-amino-4-(N-succinocarboxamide)-imidazole (R04591, EC 6.3.2.6). Catalysed by phosphoribosylaminoimidazole-succinocarboxamide synthase: BBK82_15865.
9. 1-(5'-Phosphoribosyl)-5-amino-4-(N-succinocarboxamide)-imidazole <=> 1-(5'-Phosphoribosyl)-5-amino-4-imidazolecarboxamide. 1-(5'-Phosphoribosyl)-5-amino-4-(N-succinocarboxamide)-imidazole <=> Fumarate + 1-(5'-Phosphoribosyl)-5-amino-4-imidazolecarboxamide (R04559, EC 4.3.2.2). Catalysed by adenylosuccinate lyase: BBK82_15850.
10. 1-(5'-Phosphoribosyl)-5-amino-4-imidazolecarboxamide => 1-(5'-Phosphoribosyl)-5-formamido-4-imidazolecarboxamide. 10-Formyltetrahydrofolate + 1-(5'-Phosphoribosyl)-5-amino-4-imidazolecarboxamide <=> Tetrahydrofolate + 1-(5'-Phosphoribosyl)-5-formamido-4-imidazolecarboxamide (R04560, EC 2.1.2.3). Catalysed by phosphoribosylaminoimidazolecarboxamide formyltransferase / IMP cyclohydrolase: BBK82_18175.
11. 1-(5'-Phosphoribosyl)-5-formamido-4-imidazolecarboxamide <=> IMP. IMP + H2O <=> 1-(5'-Phosphoribosyl)-5-formamido-4-imidazolecarboxamide (R01127, EC 3.5.4.10). Catalysed by phosphoribosylaminoimidazolecarboxamide formyltransferase / IMP cyclohydrolase: BBK82_18175.

## Purine degradation, xanthine => urea (module M00546, complete in this genome)
1. Xanthine => Urate. Xanthine + NAD+ + H2O <=> Urate + NADH + H+ (R02103, EC 1.17.1.4). Catalysed by xanthine dehydrogenase YagR molybdenum-binding subunit: BBK82_41505; xanthine dehydrogenase YagS FAD-binding subunit: BBK82_41510; xanthine dehydrogenase YagT iron-sulfur-binding subunit: BBK82_41515.
2. Urate => 5-Hydroxyisourate. Urate + Oxygen + H2O <=> 5-Hydroxyisourate + Hydrogen peroxide (R02106, EC 1.7.3.3). Catalysed by urate oxidase: BBK82_21895.
3. 5-Hydroxyisourate => 5-Hydroxy-2-oxo-4-ureido-2,5-dihydro-1H-imidazole-5-carboxylate. 5-Hydroxyisourate + H2O <=> 5-Hydroxy-2-oxo-4-ureido-2,5-dihydro-1H-imidazole-5-carboxylate (R06601, EC 3.5.2.17). Catalysed by 5-hydroxyisourate hydrolase: BBK82_26925.
4. 5-Hydroxy-2-oxo-4-ureido-2,5-dihydro-1H-imidazole-5-carboxylate => (S)-Allantoin. 5-Hydroxy-2-oxo-4-ureido-2,5-dihydro-1H-imidazole-5-carboxylate <=> (S)-Allantoin + CO2 (R06604, EC 4.1.1.97). Catalysed by 2-oxo-4-hydroxy-4-carboxy-5-ureidoimidazoline decarboxylase: BBK82_21900.
5. (S)-Allantoin <=> Allantoate. (S)-Allantoin + H2O <=> Allantoate (R02425, EC 3.5.2.5). Catalysed by allantoinase: BBK82_21925.
6. Allantoate <=> Urea. Allantoate + H2O <=> (S)-Ureidoglycolate + Urea (R02422, EC 3.5.3.4). Catalysed by allantoicase: BBK82_21930.

## Adenine ribonucleotide degradation, AMP => Urate (module M00958, complete in this genome)
1. AMP => IMP. Reaction R00181. No gene is listed for this step.
2. IMP => Inosine. IMP + H2O <=> Inosine + Orthophosphate (R01126, EC 3.1.3.5). Catalysed by 5'-nucleotidase: BBK82_13580, BBK82_40975; 5'-nucleotidase: BBK82_11580; 5'/3'-nucleotidase: BBK82_06485.
3. From the substrate of step 1: AMP => Adenosine. AMP + H2O <=> Adenosine + Orthophosphate (R00183, EC 3.1.3.5). Catalysed by 5'-nucleotidase: BBK82_13580, BBK82_40975; 5'-nucleotidase: BBK82_11580; 5'/3'-nucleotidase: BBK82_06485.
4. Adenosine => Inosine. Adenosine + H2O <=> Inosine + Ammonia (R01560, EC 3.5.4.4). Catalysed by adenosine deaminase: BBK82_18575, BBK82_36290; purine-nucleoside/S-methyl-5'-thioadenosine phosphorylase / adenosine deaminase: BBK82_22995.
5. Inosine <=> Hypoxanthine. Inosine + Orthophosphate <=> Hypoxanthine + alpha-D-Ribose 1-phosphate (R01863, EC 2.4.2.1). Catalysed by purine-nucleoside phosphorylase: BBK82_18770; purine-nucleoside/S-methyl-5'-thioadenosine phosphorylase / adenosine deaminase: BBK82_22995.
6. Hypoxanthine => Xanthine. Hypoxanthine + NAD+ + H2O <=> Xanthine + NADH + H+ (R01768, EC 1.17.1.4). Catalysed by xanthine dehydrogenase YagR molybdenum-binding subunit: BBK82_41505; xanthine dehydrogenase YagS FAD-binding subunit: BBK82_41510; xanthine dehydrogenase YagT iron-sulfur-binding subunit: BBK82_41515.
7. Xanthine => Urate. Reaction R02103 (BBK82_41505, BBK82_41510, BBK82_41515), as in step 1 of module M00546.

## Guanine ribonucleotide biosynthesis, IMP => GDP,GTP (module M00050, complete in this genome)
1. IMP => Xanthosine 5'-phosphate. IMP + NAD+ + H2O <=> Xanthosine 5'-phosphate + NADH + H+ (R01130, EC 1.1.1.205). Catalysed by IMP dehydrogenase: BBK82_17965, BBK82_17970.
2. Xanthosine 5'-phosphate => GMP. ATP + Xanthosine 5'-phosphate + Ammonia <=> AMP + Diphosphate + GMP (R01230, EC 6.3.5.2). Catalysed by GMP synthase (glutamine-hydrolysing): BBK82_18010. Alternatively: ATP + Xanthosine 5'-phosphate + L-Glutamine + H2O <=> AMP + Diphosphate + GMP + L-Glutamate (R01231, EC 6.3.5.2). Catalysed by GMP synthase (glutamine-hydrolysing): BBK82_18010.
3. GMP <=> GDP. ATP + GMP <=> ADP + GDP (R00332, EC 2.7.4.8). Catalysed by guanylate kinase: BBK82_45865.
4. GDP <=> GTP. ATP + GDP <=> ADP + GTP (R00330, EC 2.7.4.6). Catalysed by nucleoside-diphosphate kinase: BBK82_04505, BBK82_28795.

## Adenine ribonucleotide biosynthesis, IMP => ADP,ATP (module M00049, complete in this genome)
1. IMP => N6-(1,2-Dicarboxyethyl)-AMP. GTP + IMP + L-Aspartate <=> GDP + Orthophosphate + N6-(1,2-Dicarboxyethyl)-AMP (R01135, EC 6.3.4.4). Catalysed by adenylosuccinate synthase: BBK82_20000, BBK82_15705.
2. N6-(1,2-Dicarboxyethyl)-AMP => AMP. N6-(1,2-Dicarboxyethyl)-AMP <=> Fumarate + AMP (R01083, EC 4.3.2.2). Catalysed by adenylosuccinate lyase: BBK82_15850.
3. AMP <=> ADP. ATP + AMP <=> 2 ADP (R00127, EC 2.7.4.3). Catalysed by adenylate kinase: BBK82_17665.
4. ADP <=> ATP. ATP + NDP <=> ADP + Nucleoside triphosphate (R00331, EC 2.7.4.6). Catalysed by nucleoside-diphosphate kinase: BBK82_04505, BBK82_28795.

## Guanine ribonucleotide degradation, GMP => Urate (module M00959, complete in this genome)
1. GMP => Guanosine. GMP + H2O <=> Guanosine + Orthophosphate (R01227, EC 3.1.3.5). Catalysed by 5'-nucleotidase: BBK82_13580, BBK82_40975; 5'-nucleotidase: BBK82_11580; 5'/3'-nucleotidase: BBK82_06485.
2. Guanosine <=> Guanine. Guanosine + Orthophosphate <=> Guanine + alpha-D-Ribose 1-phosphate (R02147, EC 2.4.2.1). Catalysed by purine-nucleoside phosphorylase: BBK82_18770; purine-nucleoside/S-methyl-5'-thioadenosine phosphorylase / adenosine deaminase: BBK82_22995.
3. Guanine => Xanthine. Guanine + H2O <=> Xanthine + Ammonia (R01676, EC 3.5.4.3). Catalysed by guanine deaminase: BBK82_26900.
4. Xanthine => Urate. Reaction R02103 (BBK82_41505, BBK82_41510, BBK82_41515), as in step 1 of module M00546.

## Deoxyribonucleotide biosynthesis, ADP/GDP/CDP/UDP => dATP/dGTP/dCTP/dUTP (module M00053, partly present)
1. ADP => dADP. dADP + Thioredoxin disulfide + H2O <=> Thioredoxin + ADP (R02017, EC 1.17.4.1). Catalysed by ribonucleoside-diphosphate reductase alpha chain: BBK82_01780, BBK82_46355.
2. dADP <=> dATP. ATP + dADP <=> ADP + dATP (R01137, EC 2.7.4.6). Catalysed by nucleoside-diphosphate kinase: BBK82_04505, BBK82_28795.
3. New starting compound: GDP => dGDP. dGDP + Thioredoxin disulfide + H2O <=> GDP + Thioredoxin (R02019, EC 1.17.4.1). Catalysed by ribonucleoside-diphosphate reductase alpha chain: BBK82_01780, BBK82_46355.
4. dGDP <=> dGTP. ATP + dGDP <=> ADP + dGTP (R01857, EC 2.7.4.6). Catalysed by nucleoside-diphosphate kinase: BBK82_04505, BBK82_28795.
5. New starting compound: CDP => dCDP. dCDP + Thioredoxin disulfide + H2O <=> Thioredoxin + CDP (R02024, EC 1.17.4.1). Catalysed by ribonucleoside-diphosphate reductase alpha chain: BBK82_01780, BBK82_46355.
6. dCDP => dCTP. ATP + dCDP <=> ADP + dCTP (R02326, EC 2.7.4.6). Catalysed by nucleoside-diphosphate kinase: BBK82_04505, BBK82_28795.
7. New starting compound: UDP => dUDP. dUDP + Thioredoxin disulfide + H2O <=> Thioredoxin + UDP (R02018, EC 1.17.4.1). Catalysed by ribonucleoside-diphosphate reductase alpha chain: BBK82_01780, BBK82_46355.
8. dUDP => dUTP. ATP + dUDP <=> ADP + dUTP (R02331, EC 2.7.4.6). Catalysed by nucleoside-diphosphate kinase: BBK82_04505, BBK82_28795.

## Further reactions
  D-Ribose 5-phosphate => 5-Phospho-alpha-D-ribose 1-diphosphate. ATP + D-Ribose 5-phosphate <=> AMP + 5-Phospho-alpha-D-ribose 1-diphosphate (R01049, EC 2.7.6.1). Catalysed by ribose-phosphate pyrophosphokinase: BBK82_18390, BBK82_10420.
  1-(5'-Phosphoribosyl)-5-amino-4-imidazolecarboxamide <=> 5-Amino-4-imidazolecarboxyamide. 1-(5'-Phosphoribosyl)-5-amino-4-imidazolecarboxamide + Diphosphate <=> 5-Amino-4-imidazolecarboxyamide + 5-Phospho-alpha-D-ribose 1-diphosphate (R04378, EC 2.4.2.7). Catalysed by adenine phosphoribosyltransferase: BBK82_25680.
  Hypoxanthine => IMP. IMP + Diphosphate <=> Hypoxanthine + 5-Phospho-alpha-D-ribose 1-diphosphate (R01132, EC 2.4.2.8). Catalysed by hypoxanthine phosphoribosyltransferase: BBK82_12575.
  Adenine <=> Deoxyadenosine. Deoxyadenosine + Orthophosphate <=> Adenine + 2-Deoxy-D-ribose 1-phosphate (R02557, EC 2.4.2.1). Catalysed by purine-nucleoside phosphorylase: BBK82_18770.
  dAMP <=> dADP. ATP + dAMP <=> ADP + dADP (R01547, EC 2.7.4.3). Catalysed by adenylate kinase: BBK82_17665.
  dAMP <=> Deoxyadenosine. dAMP + H2O <=> Deoxyadenosine + Orthophosphate (R02088, EC 3.1.3.5). Catalysed by 5'-nucleotidase: BBK82_13580, BBK82_40975; 5'-nucleotidase: BBK82_11580; 5'/3'-nucleotidase: BBK82_06485.
  Deoxyadenosine => Deoxyinosine. Deoxyadenosine + H2O <=> Deoxyinosine + Ammonia (R02556, EC 3.5.4.4). Catalysed by adenosine deaminase: BBK82_18575, BBK82_36290.
  Deoxyinosine <=> Hypoxanthine. Deoxyinosine + Orthophosphate <=> Hypoxanthine + 2-Deoxy-D-ribose 1-phosphate (R02748, EC 2.4.2.1). Catalysed by purine-nucleoside phosphorylase: BBK82_18770.
  AMP <=> Adenine. AMP + Diphosphate <=> Adenine + 5-Phospho-alpha-D-ribose 1-diphosphate (R00190, EC 2.4.2.7). Catalysed by adenine phosphoribosyltransferase: BBK82_25680.
  Inosine => Hypoxanthine. Inosine + H2O <=> Hypoxanthine + D-Ribose (R01770, EC 3.2.2.2). Catalysed by inosine/uridine nucleosidase: BBK82_42030.
  Adenosine <=> AMP. ATP + Adenosine <=> ADP + AMP (R00185, EC 2.7.1.20). Catalysed by adenosine kinase: BBK82_02310.
  Adenosine <=> Adenine. Adenosine + Orthophosphate <=> Adenine + alpha-D-Ribose 1-phosphate (R01561, EC 2.4.2.1). Catalysed by purine-nucleoside phosphorylase: BBK82_18770; purine-nucleoside/S-methyl-5'-thioadenosine phosphorylase / adenosine deaminase: BBK82_22995.
  Xanthine => Xanthosine 5'-phosphate. Xanthosine 5'-phosphate + Diphosphate <=> Xanthine + 5-Phospho-alpha-D-ribose 1-diphosphate (R02142, EC 2.4.2.8). Catalysed by hypoxanthine phosphoribosyltransferase: BBK82_12575.
  Xanthosine 5'-phosphate => Xanthosine. Xanthosine 5'-phosphate + H2O <=> Xanthosine + Orthophosphate (R02719, EC 3.1.3.5). Catalysed by 5'-nucleotidase: BBK82_13580, BBK82_40975; 5'-nucleotidase: BBK82_11580; 5'/3'-nucleotidase: BBK82_06485.
  Xanthosine <=> Xanthine. Xanthosine + Orthophosphate <=> Xanthine + alpha-D-Ribose 1-phosphate (R02297, EC 2.4.2.1). Catalysed by purine-nucleoside phosphorylase: BBK82_18770.
  Urea => HCO3- + Ammonia. Urea + 2 H2O <=> HCO3- + 2 Ammonia (R13420, EC 3.5.1.5). Catalysed by urease subunit alpha: BBK82_11315; urease subunit gamma/beta: BBK82_11320.
  ADP => P1,P4-Bis(5'-adenosyl)tetraphosphate. ADP + ATP <=> Orthophosphate + P1,P4-Bis(5'-adenosyl)tetraphosphate (R00126, EC 2.7.7.53). Catalysed by ATP adenylyltransferase: BBK82_27060, BBK82_01080.
  3',5'-Cyclic AMP => AMP. 3',5'-Cyclic AMP + H2O <=> AMP (R00191, EC 3.1.4.53). Catalysed by 3',5'-cyclic-AMP phosphodiesterase: BBK82_38430.
  GMP => IMP. IMP + Ammonia + NADP+ <=> GMP + NADPH + H+ (R01134, EC 1.7.1.7). Catalysed by GMP reductase: BBK82_09960.
  Guanine => GMP. GMP + Diphosphate <=> Guanine + 5-Phospho-alpha-D-ribose 1-diphosphate (R01229, EC 2.4.2.8). Catalysed by hypoxanthine phosphoribosyltransferase: BBK82_12575.
  dGTP => dGMP. dGTP + H2O <=> dGMP + Diphosphate (R01855, EC 3.6.1.-). Catalysed by XTP/dITP diphosphohydrolase: BBK82_06075.
  dGMP <=> Deoxyguanosine. dGMP + H2O <=> Deoxyguanosine + Orthophosphate (R01968, EC 3.1.3.5). Catalysed by 5'-nucleotidase: BBK82_13580, BBK82_40975; 5'-nucleotidase: BBK82_11580; 5'/3'-nucleotidase: BBK82_06485.
  dGMP <=> dGDP. ATP + dGMP <=> ADP + dGDP (R02090, EC 2.7.4.8). Catalysed by guanylate kinase: BBK82_45865.
  N6-Succino-2-amino-2'-deoxyadenylate => dZMP. N6-Succino-2-amino-2'-deoxyadenylate <=> dZMP + Fumarate (R12851, EC 4.3.2.2). Catalysed by adenylosuccinate lyase: BBK82_15850.
  dZMP => dZDP. dZMP + ATP <=> dZDP + ADP (R12852, EC 2.7.4.8). Catalysed by guanylate kinase: BBK82_45865.
  dZDP => dZTP. dZDP + ATP <=> dZTP + ADP (R12853, EC 2.7.4.6). Catalysed by nucleoside-diphosphate kinase: BBK82_04505, BBK82_28795.
  Deoxyguanosine <=> Guanine. Deoxyguanosine + Orthophosphate <=> Guanine + 2-Deoxy-D-ribose 1-phosphate (R01969, EC 2.4.2.1). Catalysed by purine-nucleoside phosphorylase: BBK82_18770.
  dGTP => Deoxyguanosine. dGTP + H2O <=> Deoxyguanosine + Triphosphate (R01856, EC 3.1.5.1). Catalysed by dGTPase: BBK82_03805, BBK82_27760.
  GTP => Guanosine 3'-diphosphate 5'-triphosphate. ATP + GTP <=> AMP + Guanosine 3'-diphosphate 5'-triphosphate (R00429, EC 2.7.6.5). Catalysed by GTP diphosphokinase / guanosine-3',5'-bis(diphosphate) 3'-diphosphatase: BBK82_25690; GTP pyrophosphokinase: BBK82_26325, BBK82_19055.
  Guanosine 3'-diphosphate 5'-triphosphate <=> Guanosine 3',5'-bis(diphosphate). Guanosine 3'-diphosphate 5'-triphosphate + H2O <=> Guanosine 3',5'-bis(diphosphate) + Orthophosphate (R03409, EC 3.6.1.11, 3.6.1.40). Catalysed by exopolyphosphatase / guanosine-5'-triphosphate,3'-diphosphate pyrophosphatase: BBK82_10275, BBK82_28835, BBK82_16755, BBK82_33420.
  Guanosine 3',5'-bis(diphosphate) <=> GDP. Guanosine 3',5'-bis(diphosphate) + H2O <=> GDP + Diphosphate (R00336, EC 3.1.7.2). Catalysed by GTP diphosphokinase / guanosine-3',5'-bis(diphosphate) 3'-diphosphatase: BBK82_25690.
  IDP <=> ITP. ATP + IDP <=> ADP + ITP (R00722, EC 2.7.4.6). Catalysed by nucleoside-diphosphate kinase: BBK82_04505, BBK82_28795.
  ITP => IMP. ITP + H2O <=> IMP + Diphosphate (R00720, EC 3.6.1.66). Catalysed by XTP/dITP diphosphohydrolase: BBK82_06075.
  ADP-ribose => D-Ribose 5-phosphate. ADP-ribose + H2O <=> AMP + D-Ribose 5-phosphate (R01054, EC 3.6.1.13, 3.6.1.-). Catalysed by ADP-ribose diphosphatase: BBK82_08580; ADP-ribose diphosphatase: BBK82_13110.
  XTP => Xanthosine 5'-phosphate. XTP + H2O <=> Xanthosine 5'-phosphate + Diphosphate (R02720, EC 3.6.1.66). Catalysed by XTP/dITP diphosphohydrolase: BBK82_06075.
  dIDP <=> dITP. ATP + dIDP <=> ADP + dITP (R03530, EC 2.7.4.6). Catalysed by nucleoside-diphosphate kinase: BBK82_04505, BBK82_28795.
  dITP => 2'-Deoxyinosine 5'-phosphate. dITP + H2O <=> 2'-Deoxyinosine 5'-phosphate + Diphosphate (R03531, EC 3.6.1.66). Catalysed by XTP/dITP diphosphohydrolase: BBK82_06075.
  2',3'-Cyclic AMP => 3'-AMP. 2',3'-Cyclic AMP + H2O <=> 3'-AMP (R03537, EC 3.1.4.16). Catalysed by 2',3'-cyclic-nucleotide 2'-phosphodiesterase / 3'-nucleotidase: BBK82_25875.
  3'-AMP => Adenosine. 3'-AMP + H2O <=> Adenosine + Orthophosphate (R01562, EC 3.1.3.6). Catalysed by 2',3'-cyclic-nucleotide 2'-phosphodiesterase / 3'-nucleotidase: BBK82_25875; 5'/3'-nucleotidase: BBK82_06485.
  2',3'-Cyclic GMP => Guanosine 3'-phosphate. 2',3'-Cyclic GMP + H2O <=> Guanosine 3'-phosphate (R05135, EC 3.1.4.16). Catalysed by 2',3'-cyclic-nucleotide 2'-phosphodiesterase / 3'-nucleotidase: BBK82_25875.
  Guanosine 3'-phosphate => Guanosine. Guanosine 3'-phosphate + H2O <=> Guanosine + Orthophosphate (R02148, EC 3.1.3.6). Catalysed by 2',3'-cyclic-nucleotide 2'-phosphodiesterase / 3'-nucleotidase: BBK82_25875; 5'/3'-nucleotidase: BBK82_06485.
  Sulfate => Adenylyl sulfate. ATP + Sulfate <=> Diphosphate + Adenylyl sulfate (R00529, EC 2.7.7.4). Catalysed by bifunctional enzyme CysN/CysC: BBK82_37850; sulfate adenylyltransferase subunit 1: BBK82_04085, BBK82_04020, BBK82_37195; sulfate adenylyltransferase subunit 2: BBK82_04080, BBK82_04015, BBK82_37190, BBK82_37845.
  Adenylyl sulfate => 3'-Phosphoadenylyl sulfate. ATP + Adenylyl sulfate <=> ADP + 3'-Phosphoadenylyl sulfate (R00509, EC 2.7.1.25). Catalysed by adenylylsulfate kinase: BBK82_04010, BBK82_37185; bifunctional enzyme CysN/CysC: BBK82_37850.
  Adenylyl sulfate => P1,P4-Bis(5'-adenosyl)tetraphosphate. Adenylyl sulfate + ATP <=> Sulfate + P1,P4-Bis(5'-adenosyl)tetraphosphate (R01618, EC 2.7.7.53). Catalysed by ATP adenylyltransferase: BBK82_27060, BBK82_01080.

## Modules complete in this genome
  De novo purine biosynthesis, PRPP + glutamine => IMP (M00048)
  Adenine ribonucleotide biosynthesis, IMP => ADP,ATP (M00049)
  Guanine ribonucleotide biosynthesis, IMP => GDP,GTP (M00050)
  PRPP biosynthesis, ribose-5P => PRPP (M00005)
  Purine degradation, xanthine => urea (M00546)
  Guanine ribonucleotide degradation, GMP => Urate (M00959)
  Adenine ribonucleotide degradation, AMP => Urate (M00958)
